Virion - Rotavirus - Pituophis catenifer annectens (San Diego gophersnake)
KEGG pathway pcae03271
Organism: Pituophis catenifer annectens (San Diego gophersnake) (Eukaryotes > Animals > Reptiles > Squamata)
Derived from the reference map by orthology, which does not show that the pathway is active here.
Class: Genetic Information Processing > Information processing in viruses

[Genes]
* ITGA2 (139310400): (RefSeq) integrin alpha-2 [K06481]
